Protein lipoylation via endogenous pathway in Paenibacillus rhizovicinus

Class: Protein modification. Proteins placed by automatic annotation (unreviewed entries).

Sub-pathway: protein N(6)-(lipoyl)lysine from octanoyl-[acyl-carrier-protein]
Step 1 of 2: lipoyl(octanoyl) transferase (EC 2.3.1.181). Genes: lipB (GZH47_04975, A0A6C0NVQ3)
  octanoyl-[ACP] + L-lysyl-[protein] = N(6)-octanoyl-L-lysyl-[protein] + holo-[ACP] + H(+) [RHEA:17665]
